# Multi-process regulation > phosphatidylinositol and inositol phosphate system > biosynthesis > inositol phosphate kinase activities

Organism: Trochodendron aralioides
Source: MapMan bin assignment (PLAZA 5.0)

Multi-process regulation > phosphatidylinositol and inositol phosphate system > biosynthesis > inositol phosphate kinase activities > inositol pentakisphosphate kinase (IPK1) (3):
- TAR625G0421
- TAR628G1429
- TAR628G0427

Multi-process regulation > phosphatidylinositol and inositol phosphate system > biosynthesis > inositol phosphate kinase activities > inositol polyphosphate multikinase (IPK2) (2):
TAR633G0744, TAR633G1970

Multi-process regulation > phosphatidylinositol and inositol phosphate system > biosynthesis > inositol phosphate kinase activities > inositol polyphosphate kinase (ITPK) (6):
TAR381G0307, TAR374G0866, TAR629G1711, TAR375G0809, TAR625G0347, TAR629G0487

Multi-process regulation > phosphatidylinositol and inositol phosphate system > biosynthesis > inositol phosphate kinase activities > inositol trisphosphate kinase (ITPK4) (1):
TAR636G2588

Multi-process regulation > phosphatidylinositol and inositol phosphate system > biosynthesis > inositol phosphate kinase activities > bifunctional inositol pyrophosphate kinase and phosphatase (VIP) (2):
- TAR622G1370
- TAR629G2859

Identifier: 27.5.1.5
Parent bin: Multi-process regulation > phosphatidylinositol and inositol phosphate system > biosynthesis
Child terms with annotated genes: Multi-process regulation > phosphatidylinositol and inositol phosphate system > biosynthesis > inositol phosphate kinase activities > inositol pentakisphosphate kinase (IPK1) (3); Multi-process regulation > phosphatidylinositol and inositol phosphate system > biosynthesis > inositol phosphate kinase activities > inositol polyphosphate multikinase (IPK2) (2); Multi-process regulation > phosphatidylinositol and inositol phosphate system > biosynthesis > inositol phosphate kinase activities > inositol polyphosphate kinase (ITPK) (6); Multi-process regulation > phosphatidylinositol and inositol phosphate system > biosynthesis > inositol phosphate kinase activities > inositol trisphosphate kinase (ITPK4) (1); Multi-process regulation > phosphatidylinositol and inositol phosphate system > biosynthesis > inositol phosphate kinase activities > bifunctional inositol pyrophosphate kinase and phosphatase (VIP) (2)
